Organism: Glycine max
Source: MapMan bin assignment (PLAZA 5.0)

Component (7):
- LOC100778196 (heat shock 70 kDa protein 14)
- LOC100780156 (heat shock 70 kDa family protein)
- LOC100783952 (heat shock 70 kDa protein 16)
- LOC100795914 (heat shock 70 kDa protein 16)
- LOC100808218 (heat shock 70 kDa protein 16)
- LOC100813658 (heat shock 70 kDa protein 14)
- LOC100816539 (heat shock 70 kDa protein 14)

Component ERdj3a (3):
- LOC100799151 (dnaJ protein ERDJ3B)
- LOC100799701 (dnaJ protein ERDJ3B)
- LOC100807885 (dnaJ protein ERDJ3B)

Component (2):
LOC100792538 LOC100811638

MapMan bin: Protein homeostasis > protein quality control > ER Quality Control (ERQC) machinery > BiP chaperone system > ERdj3B-BiP-SDF2 chaperone complex
Identifier: 19.1.1.2.1
Parent bin: Protein homeostasis > protein quality control > ER Quality Control (ERQC) machinery > BiP chaperone system
Child terms with annotated genes: Protein homeostasis > protein quality control > ER Quality Control (ERQC) machinery > BiP chaperone system > ERdj3B-BiP-SDF2 chaperone complex > chaperone component BiP (7); Protein homeostasis > protein quality control > ER Quality Control (ERQC) machinery > BiP chaperone system > ERdj3B-BiP-SDF2 chaperone complex > co-chaperone component ERdj3a (3); Protein homeostasis > protein quality control > ER Quality Control (ERQC) machinery > BiP chaperone system > ERdj3B-BiP-SDF2 chaperone complex > component SDF2 (2)
